Purine metabolism in Mesorhizobium opportunistum (strain LMG 24607 / HAMBI 3007 / WSM2075)
Subsystem of Path2Models BMID000000141278, a genome-scale metabolic model of Mesorhizobium opportunistum (strain LMG 24607 / HAMBI 3007 / WSM2075). It holds 103 reactions and 149 genes.
The model assigns no subsystems; reactions are grouped by the KEGG pathway of their KEGG reaction, so a group may be only a fragment of its pathway. Arrows are two-way because the pipeline did not curate directions.

1. ATP:pyruvate 2-O-phosphotransferase (MNXR4545_i), EC 2.7.1.40
   pyruvate + ATP ⇌ H(+) + ADP + phosphoenolpyruvate  (intracellular)
   Genes: Mesop_1365 or Mesop_5202 or MetaCyc_GH56_1375_MONOMER

2. GTP:pyruvate 2-O-phosphotransferase (MNXR59149_i), EC 2.7.1.40
   H(+) + pyruvate + GTP ⇌ H(+) + GDP(2-) + phosphoenolpyruvate  (intracellular)
   Genes: Mesop_1365 or Mesop_5202

3. 2'-Deoxyguanosine 5'-diphosphate:oxidized-thioredoxin 2'-oxidoreductase (MNXR55888_i), EC 1.17.4.1
   thioredoxin + GDP(2-) ⇌ thioredoxin disulfide + H2O + dGDP  (intracellular)
   Genes: Mesop_4738

4. ATP:dGMP phosphotransferase (MNXR55214_i), EC 2.7.4.12, 2.7.4.8
   dGDP + ADP ⇌ ATP + dGMP(2-)  (intracellular)
   Genes: Mesop_5239

5. 2'-Deoxyguanosine 5'-monophosphate phosphohydrolase (MNXR3881_i), EC 3.1.3.2, 3.1.3.31, 3.1.3.5, 3.1.3.6, 3.6.1.11
   H2O + dGMP(2-) ⇌ 2'-deoxyguanosine + phosphate  (intracellular)
   Genes: Mesop_1935 or Mesop_3988

6. Deoxyguanosine:orthophosphate ribosyltransferase (MNXR4525_i), EC 2.4.2.1, 2.4.2.4
   guanine + 2-deoxy-alpha-D-ribose 1-phosphate(2-) ⇌ 2'-deoxyguanosine + phosphate  (intracellular)
   Genes: Mesop_1832 or Mesop_4161 or MetaCyc_GH56_4205_MONOMER

7. dGTP triphosphohydrolase (MNXR3905_i), EC 3.1.5.1
   H2O + dGTP(3-) ⇌ H(+) + triphosphate(4-) + 2'-deoxyguanosine  (intracellular)
   Genes: Mesop_3978 or MetaCyc_GH56_4019_MONOMER

8. ATP:deoxyguanosine 5'-phosphotransferase (MNXR1527_i), EC 2.7.1.113, 2.7.1.74
   H(+) + dGMP(2-) + ADP ⇌ ATP + 2'-deoxyguanosine  (intracellular)
   Genes: Mesop_1935 or Mesop_3988

9. 2'-Deoxyguanosine 5'-triphosphate diphosphohydrolase (MNXR3894_i), EC 3.5.4.25, 3.6.1.-, 3.6.1.19, 3.6.1.23, 3.6.1.55, 3.6.1.56
   H2O + dGTP(3-) ⇌ H(+) + diphosphate(3-) + dGMP(2-)  (intracellular)
   Genes: Mesop_0798

10. 5-phosphoribosylamine:diphosphate phospho-alpha-D-ribosyltransferase (glutamate-amidating) (MNXR55597_i), EC 2.4.2.14
   H2O + L-glutamine zwitterion + 5-phosphoribosyl diphosphate ⇌ diphosphate(3-) + 5-phosphonato-D-ribosylaminium(1-) + L-glutamate  (intracellular)
   Genes: Mesop_5258 or MetaCyc_GH56_5317_MONOMER

11. Xanthosine-5'-phosphate:L-glutamine amido-ligase (AMP-forming) (MNXR32727_i), EC 6.3.4.1, 6.3.5.2
   H2O + 5'-xanthylate(2-) + ATP + L-glutamine zwitterion ⇌ 2 H(+) + diphosphate(3-) + GMP(3-) + AMP + L-glutamate  (intracellular)
   Genes: Mesop_1092 or Mesop_2727 or MetaCyc_GH56_2760_MONOMER

12. 5'-Phosphoribosylformylglycinamide:L-glutamine amido-ligase (ADP-forming) (MNXR55855_i), EC 6.3.5.3
   H2O + ATP + L-glutamine zwitterion + N(2)-formyl-N(1)-(5-phospho-D-ribosyl)glycinamide(2-) ⇌ H(+) + 2-(Formamido)-N1-(5-prime-phosphoribosyl)acetamidine + ADP + L-glutamate + phosphate  (intracellular)
   Genes: Mesop_4794 or Mesop_4797 or Mesop_4804 or MetaCyc_GH56_4847_MONOMER or MetaCyc_GH56_4850_MONOMER or MetaCyc_GH56_4857_MONOMER

13. 2-(Formamido)-N1-(5-phosphoribosyl)acetamidine cyclo-ligase (ADP-forming) (MNXR55853_i), EC 6.3.3.1
   H(+) + ATP + 2-(Formamido)-N1-(5-prime-phosphoribosyl)acetamidine ⇌ H(+) + 5-amino-1-(5-phosphonato-D-ribosyl)imidazol-3-ium + ADP + phosphate  (intracellular)
   Genes: Mesop_5168 or MetaCyc_GH56_5227_MONOMER

14. 5-amino-1-(5-phospho-D-ribosyl)imidazole:carbon-dioxide ligase (ADP-forming) (MNXR590_i), EC 6.3.4.18
   2 H(+) + 5-carboxylatoamino-1-(5-O-phosphonato-D-ribosyl)imidazole(3-) + ADP + phosphate ⇌ ATP + 5-amino-1-(5-phosphonato-D-ribosyl)imidazol-3-ium + bicarbonate  (intracellular)
   Genes: Mesop_1371 or MetaCyc_GH56_1381_MONOMER

15. 1-(5-phospho-D-ribosyl)-5-amino-4-imidazolecarboxylate carboxy-lyase (MNXR592_i), EC 4.1.1.21
   2 H(+) + 5-amino-1-(5-phosphonato-D-ribosyl)imidazole-4-carboxylate ⇌ CO(2) + 5-amino-1-(5-phosphonato-D-ribosyl)imidazol-3-ium  (intracellular)
   Genes: MetaCyc_GH56_1381_MONOMER or MetaCyc_GH56_1382_MONOMER

16. Urea amidohydrolase (MNXR5297_i), EC 3.5.1.5
   2 H(+) + urea + H2O ⇌ CO(2) + 2 NH4(+)  (intracellular)
   Genes: Mesop_0542 or Mesop_0545 or Mesop_0548 or MetaCyc_GH56_546_MONOMER or MetaCyc_GH56_549_MONOMER or MetaCyc_GH56_552_MONOMER

17. (S)-ureidoglycolate amidohydrolase (decarboxylating) (MNXR5248_i), EC 3.5.3.19
   2 H(+) + H2O + (-)-ureidoglycolate ⇌ CO(2) + 2 NH4(+) + glyoxylate  (intracellular)
   Genes: Mesop_0357 or MetaCyc_GH56_360_MONOMER

18. 2-oxo-4-hydroxy-4-carboxy-5-ureidoimidazoline decarboxylase (MNXR60197_i), EC 4.1.1.-, 4.1.1.n1
   H(+) + 5-hydroxy-2-oxo-4-ureido-2,5-dihydro-1H-imidazole-5-carboxylate ⇌ CO(2) + Allantoin  (intracellular)

19. Allantoin amidohydrolase (MNXR55024_i), EC 3.5.2.5
   H2O + Allantoin ⇌ H(+) + allantoate  (intracellular)
   Genes: MetaCyc_GH56_5360_MONOMER

20. Allantoate amidinohydrolase (MNXR665_i), EC 3.5.3.4
   H2O + allantoate ⇌ urea + (-)-ureidoglycolate  (intracellular)

21. Ureidoglycine aminohydrolase (MNXR59879_i), EC 3.5.3.-, 3.5.3.9
   H2O + (S)-2-ureidoglycine ⇌ NH4(+) + (-)-ureidoglycolate  (intracellular)
   Genes: Mesop_0356

22. Deoxyadenosine aminohydrolase (MNXR1403_i), EC 3.5.4.17, 3.5.4.4
   H(+) + H2O + 2'-deoxyadenosine ⇌ NH4(+) + 2'-deoxyinosine  (intracellular)
   Genes: Mesop_1828 or Mesop_3328 or MetaCyc_GH56_1854_MONOMER or MetaCyc_GH56_3361_MONOMER

23. Deoxyinosine:orthophosphate ribosyltransferase (MNXR4527_i), EC 2.4.2.1, 2.4.2.4
   hypoxanthine + 2-deoxy-alpha-D-ribose 1-phosphate(2-) ⇌ phosphate + 2'-deoxyinosine  (intracellular)
   Genes: Mesop_1832 or Mesop_4161 or MetaCyc_GH56_4205_MONOMER

24. Adenosine aminohydrolase (MNXR466_i), EC 3.5.4.4
   H(+) + H2O + adenosine ⇌ NH4(+) + inosine  (intracellular)
   Genes: Mesop_1828 or Mesop_3328 or MetaCyc_GH56_1854_MONOMER or MetaCyc_GH56_3361_MONOMER

25. Inosine 5'-monophosphate phosphohydrolase (MNXR3873_i), EC 3.1.3.1, 3.1.3.31, 3.1.3.5
   inosine + phosphate ⇌ IMP(2-) + H2O  (intracellular)
   Genes: Mesop_1935 or Mesop_3988

26. IMP:L-aspartate ligase (GDP-forming) (MNXR54990_i), EC 6.3.4.4
   H(+) + IMP(2-) + L-aspartate(1-) + GTP ⇌ 2 H(+) + GDP(2-) + N(6)-(1,2-dicarboxylatoethyl)-AMP(4-) + phosphate  (intracellular)
   Genes: Mesop_1333 or MetaCyc_GH56_1343_MONOMER

27. N6-(1,2-dicarboxyethyl)AMP AMP-lyase (fumarate-forming) (MNXR514_i), EC 4.3.2.2
   AMP + fumarate(2-) ⇌ N(6)-(1,2-dicarboxylatoethyl)-AMP(4-)  (intracellular)
   Genes: Mesop_4787 or MetaCyc_GH56_4840_MONOMER

28. ATP:GMP phosphotransferase (MNXR55568_i), EC 2.7.4.8
   H(+) + GMP(3-) + ATP ⇌ GDP(2-) + ADP  (intracellular)
   Genes: Mesop_5239 or MetaCyc_GH56_5298_MONOMER

29. polyribonucleotide:phosphate guanylyltransferase (MNXR59154_i), EC 2.7.7.8
   A 3'-phosphopolynucleotide + phosphate ⇌ GDP(2-) + A 3'-phosphopolynucleotide  (intracellular)
   Genes: Mesop_0015

30. polyribonucleotide:phosphate adenylyltransferase (MNXR59152_i), EC 2.7.7.8
   A 3'-phosphopolynucleotide + phosphate ⇌ A 3'-phosphopolynucleotide + ADP  (intracellular)
   Genes: Mesop_0015

31. ATP:polynucleotide adenylyltransferase (MNXR59150_i), EC 2.7.7.19, 2.7.7.48, 2.7.7.6
   ATP + A 3'-phosphopolynucleotide ⇌ diphosphate(3-) + A 3'-phosphopolynucleotide  (intracellular)
   Genes: Mesop_4313 or Mesop_4597 or Mesop_4630 or Mesop_4631 or Mesop_5328

32. GTP:RNA guanylyltransferase (DNA-directed) (MNXR59156_i), EC 2.7.7.48, 2.7.7.6
   A 3'-phosphopolynucleotide + GTP ⇌ diphosphate(3-) + A 3'-phosphopolynucleotide  (intracellular)
   Genes: Mesop_4313 or Mesop_4597 or Mesop_4630 or Mesop_4631 or Mesop_5328

33. Deoxyadenosine 5'-triphosphate:DNA deoxynucleotidyltransferase (DNA-directed) (MNXR14582_i), EC 2.7.7.7
   diphosphate(3-) + DNA ⇌ dATP + DNA  (intracellular)
   Genes: Mesop_0002 or Mesop_0059 or Mesop_0894 or Mesop_0909 or Mesop_1753 or Mesop_4085 or Mesop_4515 or Mesop_5230

34. ATP:dADP phosphotransferase (MNXR55765_i), EC 2.7.4.6
   ATP + dADP ⇌ dATP + ADP  (intracellular)
   Genes: Mesop_5202 or Mesop_1365 or MetaCyc_GH56_5261_MONOMER

35. dATP:pyruvate 2-O-phosphotransferase (MNXR59224_i), EC 2.7.1.40
   pyruvate + dATP ⇌ H(+) + dADP + phosphoenolpyruvate  (intracellular)
   Genes: Mesop_1365 or Mesop_5202

36. 2'-Deoxyadenosine 5'-diphosphate:oxidized-thioredoxin 2'-oxidoreductase (MNXR55886_i), EC 1.17.4.1
   thioredoxin + ADP ⇌ thioredoxin disulfide + H2O + dADP  (intracellular)
   Genes: Mesop_4738

37. ATP:dAMP phosphotransferase (MNXR55198_i), EC 2.7.4.11, 2.7.4.3
   dADP + ADP ⇌ ATP + dAMP  (intracellular)
   Genes: Mesop_4600

38. 2'-Deoxyadenosine 5'-monophosphate phosphohydrolase (MNXR3879_i), EC 3.1.3.5
   H2O + dAMP ⇌ 2'-deoxyadenosine + phosphate  (intracellular)
   Genes: Mesop_1935 or Mesop_3988

39. Deoxyadenosine:orthophosphate ribosyltransferase (MNXR4523_i), EC 2.4.2.1, 2.4.2.4
   adenine + 2-deoxy-alpha-D-ribose 1-phosphate(2-) ⇌ 2'-deoxyadenosine + phosphate  (intracellular)
   Genes: Mesop_1832 or Mesop_4161 or MetaCyc_GH56_4205_MONOMER

40. ATP:deoxyadenosine 5'-phosphotransferase (MNXR1405_i), EC 2.7.1.74, 2.7.1.76
   H(+) + dAMP + ADP ⇌ ATP + 2'-deoxyadenosine  (intracellular)
   Genes: Mesop_1935 or Mesop_3988

41. dGTP:pyruvate 2-O-phosphotransferase (MNXR59293_i), EC 2.7.1.40
   pyruvate + dGTP(3-) ⇌ H(+) + dGDP + phosphoenolpyruvate  (intracellular)
   Genes: Mesop_1365 or Mesop_5202

42. ATP:dGDP phosphotransferase (MNXR55762_i), EC 2.7.4.6
   H(+) + ATP + dGDP ⇌ dGTP(3-) + ADP  (intracellular)
   Genes: Mesop_5202 or Mesop_1365 or MetaCyc_GH56_5261_MONOMER

43. Deoxyguanosine 5'-triphosphate:DNA deoxynucleotidyltransferase (DNA-directed) (MNXR14583_i), EC 2.7.7.7
   diphosphate(3-) + DNA ⇌ dGTP(3-) + DNA  (intracellular)
   Genes: Mesop_0002 or Mesop_0059 or Mesop_0894 or Mesop_0909 or Mesop_1753 or Mesop_4085 or Mesop_4515 or Mesop_5230

44. AMP:diphosphate phospho-D-ribosyltransferase (MNXR54984_i), EC 2.4.2.7, 2.4.2.8
   adenine + 5-phosphoribosyl diphosphate ⇌ diphosphate(3-) + AMP  (intracellular)
   Genes: Mesop_2276 or MetaCyc_GH56_2305_MONOMER

45. Xanthosine-5'-phosphate:ammonia ligase (AMP-forming) (MNXR2788_i), EC 6.3.4.1, 6.3.5.2
   2 H(+) + diphosphate(3-) + GMP(3-) + AMP ⇌ NH4(+) + 5'-xanthylate(2-) + ATP  (intracellular)
   Genes: Mesop_1092 or Mesop_2727 or MetaCyc_GH56_2760_MONOMER

46. Adenine aminohydrolase (MNXR473_i), EC 3.5.4.2
   H(+) + adenine + H2O ⇌ NH4(+) + hypoxanthine  (intracellular)
   Genes: Mesop_4721 or MetaCyc_GH56_4773_MONOMER

47. IMP:diphosphate phospho-D-ribosyltransferase (MNXR55640_i), EC 2.4.2.8
   hypoxanthine + 5-phosphoribosyl diphosphate ⇌ diphosphate(3-) + IMP(2-)  (intracellular)
   Genes: Mesop_1599 or MetaCyc_GH56_1612_MONOMER

48. IMP:NAD+ oxidoreductase (MNXR3100_i), EC 1.1.1.205
   H(+) + NADH(2-) + 5'-xanthylate(2-) ⇌ IMP(2-) + H2O + NAD(+)  (intracellular)
   Genes: Mesop_4971 or MetaCyc_GH56_5027_MONOMER

49. Inosine 5'-triphosphate pyrophosphohydrolase (MNXR3904_i), EC 3.6.1.-, 3.6.1.19, 3.6.1.8
   H2O + ITP(3-) ⇌ H(+) + diphosphate(3-) + IMP(2-)  (intracellular)
   Genes: Mesop_4527 or Mesop_0798

50. IMP 1,2-hydrolase (decyclizing) (MNXR3099_i), EC 2.1.2.3, 3.5.4.10
   IMP(2-) + H2O ⇌ 5-formamido-1-(5-phospho-D-ribosyl)imidazole-4-carboxamide(2-)  (intracellular)
   Genes: Mesop_1179 or MetaCyc_GH56_1187_MONOMER

51. 10-Formyltetrahydrofolate:5'-phosphoribosyl-5-amino-4-imidazolecarboxamide formyltransferase (MNXR588_i), EC 2.1.2.3
   10-formyltetrahydrofolate(2-) + 5-amino-1-(5-phospho-D-ribosyl)imidazole-4-carboxamide(2-) ⇌ 5-formamido-1-(5-phospho-D-ribosyl)imidazole-4-carboxamide(2-) + (6S)-5,6,7,8-tetrahydrofolate  (intracellular)
   Genes: Mesop_1179 or Mesop_2230 or Mesop_5169 or MetaCyc_GH56_1187_MONOMER

52. 5-formaminoimidazole-4-carboxamide-1-beta-D-ribofuranosyl 5'-monophosphate synthetase (MNXR589_i), EC 6.3.4.-
   ATP + 5-amino-1-(5-phospho-D-ribosyl)imidazole-4-carboxamide(2-) + formate ⇌ 5-formamido-1-(5-phospho-D-ribosyl)imidazole-4-carboxamide(2-) + ADP + phosphate  (intracellular)
   Genes: Mesop_1179

53. 10-Formyltetrahydrofolate:5'-phosphoribosylglycinamide formyltransferase (MNXR2551_i), EC 2.1.2.2
   H(+) + N(2)-formyl-N(1)-(5-phospho-D-ribosyl)glycinamide(2-) + (6S)-5,6,7,8-tetrahydrofolate ⇌ 10-formyltetrahydrofolate(2-) + N(1)-(5-phospho-D-ribosyl)glycinamide(1-)  (intracellular)
   Genes: Mesop_5169 or Mesop_1179 or Mesop_2230 or MetaCyc_GH56_5228_MONOMER

54. 5-Phospho-D-ribosylamine:glycine ligase (ADP-forming) (MNXR4421_i), EC 6.3.4.13
   H(+) + N(1)-(5-phospho-D-ribosyl)glycinamide(1-) + ADP + phosphate ⇌ glycine + ATP + 5-phosphonato-D-ribosylaminium(1-)  (intracellular)
   Genes: Mesop_5644 or MetaCyc_GH56_5706_MONOMER

55. 5'-Inosinate phosphoribohydrolase (MNXR56494_i), EC 3.2.2.12
   hypoxanthine + D-ribose 5-phosphate ⇌ IMP(2-) + H2O  (intracellular)
   Genes: Mesop_1599

56. XMP:pyrophosphate phosphoribosyltransferase (MNXR56050_i), EC 2.4.2.22, 2.4.2.8
   9H-xanthine + 5-phosphoribosyl diphosphate ⇌ diphosphate(3-) + 5'-xanthylate(2-)  (intracellular)
   Genes: Mesop_1599 or Mesop_4735 or MetaCyc_GH56_4788_MONOMER

57. GMP:diphosphate 5-phospho-alpha-D-ribosyltransferase (MNXR55611_i), EC 2.4.2.22, 2.4.2.7, 2.4.2.8
   guanine + 5-phosphoribosyl diphosphate ⇌ diphosphate(3-) + GMP(3-)  (intracellular)
   Genes: Mesop_1599 or Mesop_4735 or Mesop_2276 or MetaCyc_GH56_1612_MONOMER

58. Guanosine 5'-monophosphate phosphohydrolase (MNXR3882_i), EC 3.1.3.1, 3.1.3.2, 3.1.3.25, 3.1.3.31, 3.1.3.5, 3.1.3.6, 3.6.1.11
   guanosine + phosphate ⇌ GMP(3-) + H2O  (intracellular)
   Genes: Mesop_1935 or Mesop_3988 or MetaCyc_GH56_6309_MONOMER

59. GTP diphosphohydrolase (diphosphate-forming) (MNXR3897_i), EC 3.5.4.25, 3.6.1.19, 3.6.1.55, 3.6.1.8, 3.6.1.9
   H2O + GTP ⇌ H(+) + diphosphate(3-) + GMP(3-)  (intracellular)
   Genes: Mesop_4527 or Mesop_0798

60. ATP:sulfate adenylyltransferase (MNXR4764_i), EC 2.7.7.4
   H(+) + ATP + sulfate ⇌ diphosphate(3-) + adenosine 5'-phosphosulfate  (intracellular)
   Genes: Mesop_2106 or Mesop_2107 or Mesop_5463 or Mesop_5464 or MetaCyc_GH56_2134_MONOMER or MetaCyc_GH56_2135_MONOMER or MetaCyc_GH56_5524_MONOMER or MetaCyc_GH56_5525_MONOMER

61. ATP:adenylylsulfate 3'-phosphotransferase (MNXR513_i), EC 2.7.1.25
   H(+) + 3'-phosphoadenosine-5'-phosphosulfate + ADP ⇌ adenosine 5'-phosphosulfate + ATP  (intracellular)
   Genes: Mesop_2106 or Mesop_5463 or Mesop_5462 or MetaCyc_GH56_2134_MONOMER

62. XTP pyrophosphohydrolase (MNXR3896_i), EC 3.6.1.-, 3.6.1.19
   H(+) + diphosphate(3-) + 5'-xanthylate(2-) ⇌ XTP(3-) + H2O  (intracellular)
   Genes: Mesop_0798

63. ATP diphosphohydrolase (diphosphate-forming) (MNXR3901_i), EC 3.6.1.8, 6.5.1.1, 6.5.1.3
   H2O + ATP ⇌ H(+) + diphosphate(3-) + AMP  (intracellular)
   Genes: Mesop_4527

64. 2'-Deoxyinosine-5'-triphosphate pyrophosphohydrolase (MNXR55792_i), EC 3.6.1.-, 3.6.1.19
   dITP + H2O ⇌ H(+) + diphosphate(3-) + dIMP  (intracellular)
   Genes: Mesop_0798

65. 1-(5'-Phosphoribosyl)-5-amino-4-imidazolecarboxamide:pyrophosphate phosphoribosyltransferase (MNXR54985_i), EC 2.4.2.7
   5-phosphoribosyl diphosphate + 5-amino-4-imidazolecarboxyamide ⇌ diphosphate(3-) + 5-amino-1-(5-phospho-D-ribosyl)imidazole-4-carboxamide(2-)  (intracellular)
   Genes: Mesop_2276

66. 1-(5'-Phosphoribosyl)-5-amino-4-(N-succinocarboxamide)-imidazole AMP-lyase (MNXR515_i), EC 4.3.2.2
   (2S)-2-[5-amino-1-(5-O-phosphonato-beta-D-ribosyl)imidazole-4-carboxamido]succinate ⇌ 5-amino-1-(5-phospho-D-ribosyl)imidazole-4-carboxamide(2-) + fumarate(2-)  (intracellular)
   Genes: Mesop_4787 or MetaCyc_GH56_4840_MONOMER

67. ATP diphosphate-lyase (cyclizing; 3',5'-cyclic-AMP-forming) (MNXR485_i), EC 4.6.1.1
   ATP ⇌ diphosphate(3-) + 3',5'-cyclic AMP(1-)  (intracellular)
   Genes: MetaCyc_GH56_832_MONOMER or MetaCyc_GH56_770_MONOMER or MetaCyc_GH56_774_MONOMER or MetaCyc_GH56_2152_MONOMER or MetaCyc_GH56_5146_MONOMER or MetaCyc_GH56_5378_MONOMER

68. guanosine-3',5'-bis(diphosphate) 3'-diphosphohydrolase (MNXR55843_i), EC 3.1.7.2
   H(+) + guanosine 3',5'-bis(diphosphate) + H2O ⇌ diphosphate(3-) + GDP(2-)  (intracellular)
   Genes: MetaCyc_GH56_5386_MONOMER

69. ATP:GDP phosphotransferase (MNXR55757_i), EC 2.7.4.6, 2.7.4.8
   H(+) + GTP + ADP ⇌ ATP + GDP(2-)  (intracellular)
   Genes: Mesop_5202 or Mesop_1365

70. GTP phosphohydrolase (MNXR55786_i), EC 3.6.1.15, 3.6.1.3, 3.6.1.5, 3.6.5.-, 3.6.5.1, 3.6.5.2, 3.6.5.3, 3.6.5.4, 3.6.5.5, 3.6.5.6, 3.6.5.n1
   H(+) + H2O + GTP ⇌ H(+) + GDP(2-) + phosphate  (intracellular)
   Genes: MetaCyc_GH56_5744_MONOMER

71. Xanthosine 5'-phosphate phosphohydrolase (MNXR3872_i), EC 3.1.3.5
   H2O + 5'-xanthylate(2-) ⇌ xanthosine + phosphate  (intracellular)
   Genes: Mesop_1935 or Mesop_3988 or MetaCyc_GH56_1963_MONOMER

72. Xanthosine:orthophosphate ribosyltransferase (MNXR4528_i), EC 2.4.2.-, 2.4.2.1
   9H-xanthine + alpha-D-ribose 1-phosphate(2-) ⇌ xanthosine + phosphate  (intracellular)
   Genes: Mesop_1832 or Mesop_4161

73. Xanthosine ribohydrolase (MNXR56361_i), EC 3.2.2.1
   H2O + xanthosine ⇌ 9H-xanthine + beta-D-ribose  (intracellular)
   Genes: Mesop_1807

74. Adenosine ribohydrolase (MNXR56080_i), EC 3.2.2.1, 3.2.2.7, 3.2.2.8
   H2O + adenosine ⇌ adenine + beta-D-ribose  (intracellular)
   Genes: Mesop_1807 or Mesop_1832 or Mesop_4161

75. Inosine ribohydrolase (MNXR56144_i), EC 3.2.2.1, 3.2.2.2, 3.2.2.8
   H2O + inosine ⇌ hypoxanthine + beta-D-ribose  (intracellular)
   Genes: Mesop_1807

76. Guanosine ribohydrolase (MNXR56161_i), EC 3.2.2.1, 3.2.2.2, 3.2.2.8
   H2O + guanosine ⇌ guanine + beta-D-ribose  (intracellular)
   Genes: Mesop_1807

77. Guanine aminohydrolase (MNXR2844_i), EC 3.5.4.3
   H(+) + H2O + guanine ⇌ NH4(+) + 9H-xanthine  (intracellular)
   Genes: Mesop_0346 or MetaCyc_GH56_349_MONOMER

78. ATP:carbamate phosphotransferase (MNXR1064_i), EC 2.7.2.2
   2 H(+) + carbamoyl phosphate(2-) + ADP ⇌ CO(2) + NH4(+) + ATP  (intracellular)

79. hypoxanthine:NAD+ oxidoreductase (MNXR3054_i), EC 1.1.1.204, 1.17.1.4
   H2O + hypoxanthine + NAD(+) ⇌ H(+) + NADH(2-) + 9H-xanthine  (intracellular)
   Genes: Mesop_0352 or Mesop_0353 or Mesop_3022 or Mesop_3023 or Mesop_3024 or Mesop_3261 or Mesop_3262 or Mesop_3263 or Mesop_3264 or Mesop_3265 or Mesop_3266 or MetaCyc_GH56_356_MONOMER or MetaCyc_GH56_355_MONOMER

80. xanthine:NAD+ oxidoreductase (MNXR5348_i), EC 1.1.1.204, 1.17.1.4
   H(+) + NADH(2-) + 7,9-dihydro-1H-purine-2,6,8(3H)-trione ⇌ 9H-xanthine + H2O + NAD(+)  (intracellular)
   Genes: Mesop_0352 or Mesop_0353 or Mesop_3022 or Mesop_3023 or Mesop_3024 or Mesop_3261 or Mesop_3262 or Mesop_3263 or Mesop_3264 or Mesop_3265 or Mesop_3266

81. Hypoxanthine:oxygen oxidoreductase (MNXR5351_i), EC 1.17.1.4, 1.17.3.2, 1.2.3.11
   H2O + hypoxanthine + dioxygen ⇌ 9H-xanthine + hydrogen peroxide  (intracellular)
   Genes: Mesop_0352 or Mesop_0353 or Mesop_3022 or Mesop_3023 or Mesop_3024 or Mesop_3261 or Mesop_3262 or Mesop_3263 or Mesop_3264 or Mesop_3265 or Mesop_3266

82. Xanthine:oxygen oxidoreductase (MNXR5352_i), EC 1.17.3.2
   hydrogen peroxide + 7,9-dihydro-1H-purine-2,6,8(3H)-trione ⇌ 9H-xanthine + H2O + dioxygen  (intracellular)
   Genes: Mesop_0352 or Mesop_0353 or Mesop_3022 or Mesop_3023 or Mesop_3024 or Mesop_3261 or Mesop_3262 or Mesop_3263 or Mesop_3264 or Mesop_3265 or Mesop_3266

83. guanosine:phosphate alpha-D-ribosyltransferase (MNXR4524_i), EC 2.4.2.1, 2.4.2.15
   guanine + alpha-D-ribose 1-phosphate(2-) ⇌ guanosine + phosphate  (intracellular)
   Genes: Mesop_1832 or Mesop_4161 or MetaCyc_GH56_4205_MONOMER

84. inosine:phosphate alpha-D-ribosyltransferase (MNXR4526_i), EC 2.4.2.1, 2.4.2.15, 2.4.2.44
   hypoxanthine + alpha-D-ribose 1-phosphate(2-) ⇌ inosine + phosphate  (intracellular)
   Genes: Mesop_1832 or Mesop_4161 or MetaCyc_GH56_4205_MONOMER

85. AMP phosphoribohydrolase (MNXR55044_i), EC 3.2.2.4
   adenine + D-ribose 5-phosphate ⇌ AMP + H2O  (intracellular)
   Genes: Mesop_5356 or MetaCyc_GH56_5416_MONOMER

86. Adenosine:phosphate alpha-D-ribosyltransferase (MNXR4522_i), EC 2.4.2.1, 2.4.2.28
   adenosine + phosphate ⇌ adenine + alpha-D-ribose 1-phosphate(2-)  (intracellular)
   Genes: Mesop_1832 or Mesop_4161 or Mesop_1807 or MetaCyc_GH56_4205_MONOMER

87. D-Ribose 1,5-phosphomutase (MNXR55844_i), EC 5.4.2.2, 5.4.2.7
   alpha-D-ribose 1-phosphate(2-) ⇌ D-ribose 5-phosphate  (intracellular)
   Genes: Mesop_6682 or Mesop_2978 or Mesop_5450 or MetaCyc_GH56_6744_MONOMER

88. ATP:D-ribose-5-phosphate diphosphotransferase (MNXR55861_i), EC 2.7.6.1
   H(+) + AMP + 5-phosphoribosyl diphosphate ⇌ ATP + D-ribose 5-phosphate  (intracellular)
   Genes: Mesop_2293 or MetaCyc_GH56_2322_MONOMER

89. (S)-ureidoglycolate urea-lyase (glyoxylate-forming) (MNXR5684_i), EC 4.3.2.3
   urea + glyoxylate ⇌ (-)-ureidoglycolate  (intracellular)
   Genes: MetaCyc_GH56_724_MONOMER

90. 1-(5-Phosphoribosyl)-5-amino-4-carboxyimidazole:L-aspartate ligase (ADP-forming) (MNXR4425_i), EC 6.3.2.6
   H(+) + (2S)-2-[5-amino-1-(5-O-phosphonato-beta-D-ribosyl)imidazole-4-carboxamido]succinate + ADP + phosphate ⇌ ATP + L-aspartate(1-) + 5-amino-1-(5-phosphonato-D-ribosyl)imidazole-4-carboxylate  (intracellular)
   Genes: Mesop_2347 or Mesop_4793 or MetaCyc_GH56_2376_MONOMER or MetaCyc_GH56_4846_MONOMER

91. 5-carboxyamino-1-(5-phospho-D-ribosyl)imidazole carboxymutase (MNXR591_i), EC 5.4.99.18
   5-amino-1-(5-phosphonato-D-ribosyl)imidazole-4-carboxylate ⇌ 5-carboxylatoamino-1-(5-O-phosphonato-D-ribosyl)imidazole(3-)  (intracellular)
   Genes: Mesop_1372 or MetaCyc_GH56_1382_MONOMER

92. ATP:ADP phosphatransferase (MNXR883_i), EC 2.4.2.12, 2.7.4.6, 3.6.4.10
   ATP + ADP ⇌ ATP + ADP  (intracellular)
   Genes: Mesop_5202 or Mesop_1365

93. ATP:AMP phosphotransferase (MNXR479_i), EC 2.7.4.3
   AMP + ATP ⇌ 2 ADP  (intracellular)
   Genes: Mesop_4600 or MetaCyc_GH56_4647_MONOMER

94. ATP:IDP phosphotransferase (MNXR55766_i), EC 2.7.4.6
   H(+) + ATP + IDP ⇌ ITP(3-) + ADP  (intracellular)
   Genes: Mesop_5202

95. 5-hydroxyisourate amidohydrolase (MNXR8375_i), EC 3.5.2.17
   H(+) + 5-hydroxy-2-oxo-4-ureido-2,5-dihydro-1H-imidazole-5-carboxylate ⇌ 5-hydroxyisouric acid + H2O  (intracellular)
   Genes: Mesop_0354 or MetaCyc_GH56_357_MONOMER

96. guanosine 3'-diphosphate 5'-triphosphate 5'-phosphohydrolase (MNXR55609_i), EC 3.6.1.11, 3.6.1.40
   2 H(+) + guanosine 3',5'-bis(diphosphate) + phosphate ⇌ H(+) + guanosine 3'-diphosphate 5'-triphosphate + H2O  (intracellular)
   Genes: Mesop_4977 or Mesop_5139

97. ATP:GTP 3'-diphosphotransferase (MNXR55610_i), EC 2.7.6.5
   H(+) + AMP + guanosine 3'-diphosphate 5'-triphosphate ⇌ ATP + GTP  (intracellular)
   Genes: MetaCyc_GH56_5386_MONOMER

98. 2',3'-Cyclic GMP 3'-nucleotidohydrolase (MNXR37_i), EC 3.1.4.16
   H2O + 2',3'-cyclic GMP ⇌ H(+) + 3'-GMP  (intracellular)
   Genes: Mesop_4562

99. 2',3'-Cyclic AMP 3'-nucleotidohydrolase (MNXR36_i), EC 3.1.4.16
   H2O + 2',3'-cyclic AMP ⇌ H(+) + 3'-AMP  (intracellular)
   Genes: Mesop_4562

100. ATP phosphohydrolase (MNXR892_i), EC 3.6.3.6
   H2O + ATP ⇌ H(+) + ADP + phosphate  (intracellular)
   Genes: Mesop_4527 or MetaCyc_GH56_1287_MONOMER or MetaCyc_GH56_2280_MONOMER or MetaCyc_GH56_3456_MONOMER or MetaCyc_GH56_4833_MONOMER or MetaCyc_GH56_5048_MONOMER or MetaCyc_GH56_5715_MONOMER or MetaCyc_GH56_1334_MONOMER or MetaCyc_GH56_3134_MONOMER or MetaCyc_GH56_3318_MONOMER or MetaCyc_GH56_5166_MONOMER or MetaCyc_GH56_6539_MONOMER

101. ATP:dIDP phosphotransferase (MNXR55758_i), EC 2.7.4.6
   dIDP + ATP ⇌ dITP + ADP  (intracellular)
   Genes: Mesop_5202

102. ATP:adenosine 5'-phosphotransferase (MNXR486_i), EC 2.7.1.20, 2.7.1.74
   H(+) + AMP + ADP ⇌ adenosine + ATP  (intracellular)
   Genes: Mesop_1935 or Mesop_3988

103. Adenosine 5'-monophosphate phosphohydrolase (MNXR3880_i), EC 3.1.3.1, 3.1.3.2, 3.1.3.31, 3.1.3.5, 3.1.3.6, 3.6.1.11, 3.6.1.5, 3.6.1.9
   adenosine + phosphate ⇌ AMP + H2O  (intracellular)
   Genes: Mesop_1935 or Mesop_3988 or MetaCyc_GH56_4029_MONOMER